Lipid metabolism > fatty acid biosynthesis > mitochondrial fatty acid synthase (mtFAS) system > malonyl-CoA synthetase (mtMCS)
Oryza alta, MapMan bin assignment (PLAZA 5.0)

Identifier: 5.1.5.3
Parent bin: Lipid metabolism > fatty acid biosynthesis > mitochondrial fatty acid synthase (mtFAS) system

Genes assigned to this bin (2):
- GWHGAZTO057526
- GWHGAZTO005188
